Heme O biosynthesis in Nakamurella flava

Class: Porphyrin-containing compound metabolism. Proteins placed by automatic annotation (unreviewed entries).

Sub-pathway: heme O from protoheme
Step 1 of 1: heme o synthase (EC 2.5.1.141). Genes: ctaB (FDO65_04375, A0A4V6CWE3)
  heme b + (2E,6E)-farnesyl diphosphate + H2O = Fe(II)-heme o + diphosphate [RHEA:28070]
